Organism: Homo sapiens

Predicted complexes listed under this subunit:
1. [this subunit], OLFML3 [hu.MAP3]

Subunit: KMO